# Protein homeostasis > proteolysis > metallopeptidase activities > FtsH endopeptidase activities > FtsH plastidial protease complexes > component FtsH1/2/5/6/8

Organism: Lotus japonicus
Source: MapMan bin assignment (MapMan store resource 543)

Genes assigned to this bin (3):
- lotjagi4g1v0021600
- lotjagi1g1v0434400
- lotjagi1g1v0503600

Identifier: 19.4.5.8.2.1
Parent bin: Protein homeostasis > proteolysis > metallopeptidase activities > FtsH endopeptidase activities > FtsH plastidial protease complexes
